# Pyrimidine metabolism - Phaeobacter piscinae
KEGG pathway ppic00240
Organism: Phaeobacter piscinae (Prokaryotes > Bacteria > Alphaproteobacteria > Phaeobacter)
The steps and any description are KEGG's general ones. This genome's genes are matched to them by orthology.
Class: Metabolism > Nucleotide metabolism

Pyrimidine degradation, uracil => beta-alanine, thymine => 3-aminoisobutanoate (module M00046, complete in this genome)
(1) Uracil <=> 5,6-Dihydrouracil. 5,6-Dihydrouracil + NAD+ <=> Uracil + NADH + H+ (R00977, EC 1.3.1.1). Catalysed by dihydropyrimidine dehydrogenase (NAD+) subunit PreT: PhaeoP14_01201; dihydropyrimidine dehydrogenase (NAD+) subunit PreA: PhaeoP14_01202.
(2) 5,6-Dihydrouracil <=> 3-Ureidopropionate. 5,6-Dihydrouracil + H2O <=> 3-Ureidopropionate (R02269, EC 3.5.2.2). Catalysed by dihydropyrimidinase: dht (PhaeoP14_01205).
(3) 3-Ureidopropionate => beta-Alanine. 3-Ureidopropionate + H2O <=> beta-Alanine + CO2 + Ammonia (R00905, EC 3.5.1.6). Catalysed by beta-ureidopropionase / N-carbamoyl-L-amino-acid hydrolase: amaB (PhaeoP14_01204).
(4) New starting compound: Thymine <=> (R)-5,6-Dihydrothymine. (R)-5,6-Dihydrothymine + NAD+ <=> Thymine + NADH + H+ (R11026, EC 1.3.1.1). Catalysed by dihydropyrimidine dehydrogenase (NAD+) subunit PreT: PhaeoP14_01201; dihydropyrimidine dehydrogenase (NAD+) subunit PreA: PhaeoP14_01202.
(5) (R)-5,6-Dihydrothymine <=> (R)-3-Ureidoisobutyrate. (R)-5,6-Dihydrothymine + H2O <=> (R)-3-Ureidoisobutyrate (R03055, EC 3.5.2.2). Catalysed by dihydropyrimidinase: dht.
(6) (R)-3-Ureidoisobutyrate => (R)-3-Amino-2-methylpropanoate. (R)-3-Ureidoisobutyrate + H2O <=> (R)-3-Amino-2-methylpropanoate + CO2 + Ammonia (R04666, EC 3.5.1.6). Catalysed by beta-ureidopropionase / N-carbamoyl-L-amino-acid hydrolase: amaB.

Pyrimidine ribonucleotide biosynthesis, UMP => UDP/UTP,CDP/CTP (module M00052, complete in this genome)
(1) UMP <=> UDP. ATP + UMP <=> ADP + UDP (R00158, EC 2.7.4.22). Catalysed by uridylate kinase: pyrH (PhaeoP14_01324).
(2) UDP <=> UTP. ATP + UDP <=> ADP + UTP (R00156, EC 2.7.4.6). Catalysed by nucleoside-diphosphate kinase: ndk (PhaeoP14_01785).
(3) UTP => CTP. ATP + UTP + Ammonia <=> ADP + Orthophosphate + CTP (R00571, EC 6.3.4.2). Catalysed by CTP synthase: pyrG (PhaeoP14_02178). Alternatively: ATP + UTP + L-Glutamine + H2O <=> ADP + Orthophosphate + CTP + L-Glutamate (R00573, EC 6.3.4.2). Catalysed by CTP synthase: pyrG.
(4) CTP <=> CDP. ATP + CDP <=> ADP + CTP (R00570, EC 2.7.4.6). Catalysed by nucleoside-diphosphate kinase: ndk.

De novo pyrimidine biosynthesis, glutamine (+ PRPP) => UMP (module M00051, partly present)
(1) L-Glutamine => Carbamoyl phosphate. 2 ATP + L-Glutamine + HCO3- + H2O <=> 2 ADP + Orthophosphate + L-Glutamate + Carbamoyl phosphate (R00575, EC 6.3.5.5). Catalysed by carbamoyl-phosphate synthase large subunit: carB (PhaeoP14_02242); carbamoyl-phosphate synthase small subunit: carA (PhaeoP14_00590).
(2) Carbamoyl phosphate => N-Carbamoyl-L-aspartate. Carbamoyl phosphate + L-Aspartate <=> Orthophosphate + N-Carbamoyl-L-aspartate (R01397, EC 2.1.3.2). Catalysed by aspartate carbamoyltransferase catalytic subunit: pyrB (PhaeoP14_00223).
(3) N-Carbamoyl-L-aspartate <=> (S)-Dihydroorotate. (S)-Dihydroorotate + H2O <=> N-Carbamoyl-L-aspartate (R01993, EC 3.5.2.3). Catalysed by dihydroorotase: pyrC1 (PhaeoP14_00220), pyrC2 (PhaeoP14_01009).
(4) (S)-Dihydroorotate <=> Orotate. (S)-Dihydroorotate + Quinone <=> Orotate + Hydroquinone (R01868, EC 1.3.5.2). Catalysed by dihydroorotate dehydrogenase: pyrD (PhaeoP14_01134).
(5) Orotate + 5-Phospho-alpha-D-ribose 1-diphosphate <=> Orotidine 5'-phosphate. Orotidine 5'-phosphate + Diphosphate <=> Orotate + 5-Phospho-alpha-D-ribose 1-diphosphate (R01870, EC 2.4.2.10). Catalysed by orotate phosphoribosyltransferase: PhaeoP14_01008.
(6) Orotidine 5'-phosphate => UMP. Orotidine 5'-phosphate <=> UMP + CO2 (R00965, EC 4.1.1.23). Catalysed by orotidine-5'-phosphate decarboxylase: pyrF (PhaeoP14_03045).

Pyrimidine deoxyribonucleotide biosynthesis, UDP => dTTP (module M00938, partly present)
(1) UDP => dUDP. dUDP + Thioredoxin disulfide + H2O <=> Thioredoxin + UDP (R02018, EC 1.17.4.1). Catalysed by ribonucleoside-diphosphate reductase alpha chain: PhaeoP14_00614, nrdJ (PhaeoP14_01576).
(2) dUDP <=> dUTP. ATP + dUDP <=> ADP + dUTP (R02331, EC 2.7.4.6). Catalysed by nucleoside-diphosphate kinase: ndk.
(3) dUTP => dUMP. dUTP + H2O <=> dUMP + Diphosphate (R02100, EC 3.6.1.23). Catalysed by dUTP diphosphatase: dut (PhaeoP14_02408).
(4) dUMP => dTMP. dUMP + 5,10-Methylenetetrahydrofolate <=> Dihydrofolate + dTMP (R02101, EC 2.1.1.45). Catalysed by thymidylate synthase: thyA (PhaeoP14_01929).
(5) dTMP => dTDP. ATP + dTMP <=> ADP + dTDP (R02094, EC 2.7.4.9). Catalysed by dTMP kinase: PhaeoP14_00722.
(6) dTDP <=> dTTP. ATP + dTDP <=> ADP + dTTP (R02093, EC 2.7.4.6). Catalysed by nucleoside-diphosphate kinase: ndk.

Deoxyribonucleotide biosynthesis, ADP/GDP/CDP/UDP => dATP/dGTP/dCTP/dUTP (module M00053, partly present)
(1) ADP => dADP. dADP + Thioredoxin disulfide + H2O <=> Thioredoxin + ADP (R02017, EC 1.17.4.1). Catalysed by ribonucleoside-diphosphate reductase alpha chain: PhaeoP14_00614, nrdJ.
(2) dADP => dATP. ATP + dADP <=> ADP + dATP (R01137, EC 2.7.4.6). Catalysed by nucleoside-diphosphate kinase: ndk.
(3) New starting compound: GDP => dGDP. dGDP + Thioredoxin disulfide + H2O <=> GDP + Thioredoxin (R02019, EC 1.17.4.1). Catalysed by ribonucleoside-diphosphate reductase alpha chain: PhaeoP14_00614, nrdJ.
(4) dGDP => dGTP. ATP + dGDP <=> ADP + dGTP (R01857, EC 2.7.4.6). Catalysed by nucleoside-diphosphate kinase: ndk.
(5) New starting compound: CDP => dCDP. dCDP + Thioredoxin disulfide + H2O <=> Thioredoxin + CDP (R02024, EC 1.17.4.1). Catalysed by ribonucleoside-diphosphate reductase alpha chain: PhaeoP14_00614, nrdJ.
(6) dCDP <=> dCTP. ATP + dCDP <=> ADP + dCTP (R02326, EC 2.7.4.6). Catalysed by nucleoside-diphosphate kinase: ndk.
(7) New starting compound: UDP => dUDP. Reaction R02018 (PhaeoP14_00614, nrdJ), as in step 1 of module M00938.
(8) dUDP <=> dUTP. Reaction R02331 (ndk), as in step 2 of module M00938.

Further reactions
- Uracil => UMP. UMP + Diphosphate <=> Uracil + 5-Phospho-alpha-D-ribose 1-diphosphate (R00966, EC 2.4.2.9). Catalysed by uracil phosphoribosyltransferase: upp (PhaeoP14_01116).
- UMP => Uridine. UMP + H2O <=> Uridine + Orthophosphate (R00963, EC 3.1.3.5). Catalysed by 5'/3'-nucleotidase: surE (PhaeoP14_00995); 5'-nucleotidase / UDP-sugar diphosphatase: PhaeoP14_01136.
- Uracil <=> Pseudouridine 5'-phosphate. Uracil + D-Ribose 5-phosphate <=> Pseudouridine 5'-phosphate + H2O (R01055, EC 4.2.1.70). Catalysed by pseudouridylate synthase: PhaeoP14_01409.
- dUMP => dUDP. ATP + dUMP <=> ADP + dUDP (R02098, EC 2.7.4.9). Catalysed by dTMP kinase: PhaeoP14_00722.
- dUMP => Deoxyuridine. dUMP + H2O <=> Deoxyuridine + Orthophosphate (R02102, EC 3.1.3.5, 3.1.3.89). Catalysed by 5'/3'-nucleotidase: surE; 5'-nucleotidase: PhaeoP14_03349; 5'-nucleotidase / UDP-sugar diphosphatase: PhaeoP14_01136.
- Deoxyuridine => dUMP. ATP + Deoxyuridine <=> ADP + dUMP (R02099, EC 2.7.1.21). Catalysed by thymidine kinase: tdk (PhaeoP14_02252).
- Deoxyuridine <=> Uracil. Deoxyuridine + Orthophosphate <=> Uracil + 2-Deoxy-D-ribose 1-phosphate (R02484, EC 2.4.2.4). Catalysed by thymidine phosphorylase: deoA (PhaeoP14_01114).
- dTMP => Thymidine. dTMP + H2O <=> Thymidine + Orthophosphate (R01569, EC 3.1.3.5, 3.1.3.89). Catalysed by 5'/3'-nucleotidase: surE; 5'-nucleotidase: PhaeoP14_03349; 5'-nucleotidase / UDP-sugar diphosphatase: PhaeoP14_01136.
- Thymidine => dTMP. ATP + Thymidine <=> ADP + dTMP (R01567, EC 2.7.1.21). Catalysed by thymidine kinase: tdk.
- Thymidine <=> Thymine + 2-Deoxy-D-ribose 1-phosphate. Thymidine + Orthophosphate <=> Thymine + 2-Deoxy-D-ribose 1-phosphate (R01570, EC 2.4.2.4). Catalysed by thymidine phosphorylase: deoA.
- dTTP => dTMP. dTTP + H2O <=> dTMP + Diphosphate (R11323, EC 3.6.1.9, 3.6.1.-). Catalysed by nucleoside triphosphate diphosphatase: mazG (PhaeoP14_01805); nucleoside triphosphate pyrophosphatase: PhaeoP14_00134, PhaeoP14_03323.
- UTP => UMP. UTP + H2O <=> UMP + Diphosphate (R00662, EC 3.6.1.9, 3.6.1.-). Catalysed by nucleoside triphosphate diphosphatase: mazG; nucleoside triphosphate pyrophosphatase: PhaeoP14_00134, PhaeoP14_03323.
- CTP => CMP. CTP + H2O <=> CMP + Diphosphate (R00515, EC 3.6.1.9, 3.6.1.-). Catalysed by nucleoside triphosphate diphosphatase: mazG; nucleoside triphosphate pyrophosphatase: PhaeoP14_00134, PhaeoP14_03323.
- Cytosine => Uracil. Cytosine + H2O <=> Uracil + Ammonia (R00974, EC 3.5.4.1). Catalysed by cytosine/creatinine deaminase: codA (PhaeoP14_02441).
- CMP => Cytidine. CMP + H2O <=> Cytidine + Orthophosphate (R00511, EC 3.1.3.5). Catalysed by 5'/3'-nucleotidase: surE; 5'-nucleotidase / UDP-sugar diphosphatase: PhaeoP14_01136.
- CMP <=> CDP. ATP + CMP <=> ADP + CDP (R00512, EC 2.7.4.25). Catalysed by CMP/dCMP kinase: cmk (PhaeoP14_00401).
- dCMP => Deoxycytidine. dCMP + H2O <=> Deoxycytidine + Orthophosphate (R01664, EC 3.1.3.5, 3.1.3.89). Catalysed by 5'/3'-nucleotidase: surE; 5'-nucleotidase: PhaeoP14_03349; 5'-nucleotidase / UDP-sugar diphosphatase: PhaeoP14_01136.
- dCMP <=> dCDP. ATP + dCMP <=> ADP + dCDP (R01665, EC 2.7.4.25). Catalysed by CMP/dCMP kinase: cmk.
- 2'-Deoxy-5-hydroxymethylcytidine-5'-diphosphate => 2'-Deoxy-5-hydroxymethylcytidine-5'-triphosphate. 2'-Deoxy-5-hydroxymethylcytidine-5'-diphosphate + ATP <=> 2'-Deoxy-5-hydroxymethylcytidine-5'-triphosphate + ADP (R00139, EC 2.7.4.6). Catalysed by nucleoside-diphosphate kinase: ndk.
- Deoxycytidine => Deoxyuridine. Deoxycytidine + H2O <=> Deoxyuridine + Ammonia (R02485, EC 3.5.4.5). Catalysed by cytidine deaminase: cdd (PhaeoP14_01113).
- dCTP => dUTP. dCTP + H2O <=> dUTP + Ammonia (R02325, EC 3.5.4.13). Catalysed by dCTP deaminase: PhaeoP14_01037.
- Cytidine => Uridine. Cytidine + H2O <=> Uridine + Ammonia (R01878, EC 3.5.4.5). Catalysed by cytidine deaminase: cdd.
- 5-Methylcytosine => Thymine. 5-Methylcytosine + H2O <=> Thymine + Ammonia (R01411, EC 3.5.4.1). Catalysed by cytosine/creatinine deaminase: codA.
- 2',3'-Cyclic UMP => 3'-UMP. 2',3'-Cyclic UMP + H2O <=> 3'-UMP (R03538, EC 3.1.4.16). Catalysed by 2',3'-cyclic-nucleotide 2'-phosphodiesterase / 3'-nucleotidase: cpdB1 (PhaeoP14_01696), cpdB2 (PhaeoP14_02793); 2',3'-cyclic-nucleotide 2'-phosphodiesterase: PhaeoP14_01992.
- 3'-UMP => Uridine. 3'-UMP + H2O <=> Uridine + Orthophosphate (R01877, EC 3.1.3.6). Catalysed by 2',3'-cyclic-nucleotide 2'-phosphodiesterase / 3'-nucleotidase: cpdB1, cpdB2; 5'/3'-nucleotidase: surE.
- 2',3'-Cyclic CMP => 3'-CMP. 2',3'-Cyclic CMP + H2O <=> 3'-CMP (R03929, EC 3.1.4.16). Catalysed by 2',3'-cyclic-nucleotide 2'-phosphodiesterase / 3'-nucleotidase: cpdB1, cpdB2; 2',3'-cyclic-nucleotide 2'-phosphodiesterase: PhaeoP14_01992.
- 3'-CMP => Cytidine. 3'-CMP + H2O <=> Cytidine + Orthophosphate (R02370, EC 3.1.3.6). Catalysed by 2',3'-cyclic-nucleotide 2'-phosphodiesterase / 3'-nucleotidase: cpdB1, cpdB2; 5'/3'-nucleotidase: surE.

Compounds on the reference map, across all species
UDP; DNA; RNA; CMP; CTP; L-Glutamine; UTP; Urea; beta-Alanine; UMP; Uracil; CDP; 5-Phospho-alpha-D-ribose 1-diphosphate; Carbamoyl phosphate; Thymine; Thymidine; 3-Oxopropanoate; dCMP; Orotate; Uridine; (S)-Dihydroorotate; dTDP; dTMP; dUMP; Cytosine; Malonate; 5,6-Dihydrouracil; N-Carbamoyl-L-aspartate; dCTP; dTTP; dUTP; Cytidine; Deoxyuridine; 2-Deoxy-D-ribose 1-phosphate; dCDP; Barbiturate; Deoxycytidine; 3',5'-Cyclic CMP; 3-Hydroxypropanoate; Orotidine 5'-phosphate; Pseudouridine 5'-phosphate; (R)-3-Amino-2-methylpropanoate; dUDP; 3'-UMP; Carbamate; Pseudouridine; Methylmalonate; 2',3'-Cyclic CMP; 2',3'-Cyclic UMP; 5-Methylcytosine; 3-Ureidopropionate; 5-Hydroxymethyldeoxycytidylate; 5-Methylbarbiturate; 3'-CMP; P1,P4-Bis(5'-uridyl) tetraphosphate; 2'-Deoxy-5-hydroxymethylcytidine-5'-diphosphate; 2'-Deoxy-5-hydroxymethylcytidine-5'-triphosphate; 3-Oxo-3-ureidopropanoate; (Z)-3-Ureidoacrylate peracid; (Z)-3-Peroxyaminoacrylate; Aminoacrylate; Ureidoacrylate; 3-Oxo-3-ureidoisobutyrate; (R)-5,6-Dihydrothymine; (R)-3-Ureidoisobutyrate; 3',5'-Cyclic UMP

Modules complete in this genome
- Pyrimidine degradation, uracil => beta-alanine, thymine => 3-aminoisobutanoate (M00046)
- Pyrimidine ribonucleotide biosynthesis, UMP => UDP/UTP,CDP/CTP (M00052)

Related pathways
- Pentose phosphate pathway; Arginine biosynthesis; Alanine, aspartate and glutamate metabolism; Valine, leucine and isoleucine degradation; beta-Alanine metabolism
